MapMan bin: RNA processing > pre-mRNA splicing > spliceosome-associated non-snRNP factor activities > splicing factor (RS31/40/41)
Species: Helianthus annuus
Database: MapMan bin assignment (PLAZA 5.0)
Identifier: 16.2.6.3
Parent bin: RNA processing > pre-mRNA splicing > spliceosome-associated non-snRNP factor activities

Genes assigned to this bin (5):
- HanXRQChr05g0152101
- HanXRQChr05g0141331
- HanXRQChr04g0120391
- HanXRQChr13g0405611
- HanXRQChr06g0170741
